Organism: Ananas comosus
Source: MapMan bin assignment (PLAZA 5.0)

Genes assigned to this bin (1):
- Aco011039

MapMan bin: Protein translocation > endoplasmic reticulum > co-translational insertion system > accessory component Sec63
Identifier: 23.3.1.5
Parent bin: Protein translocation > endoplasmic reticulum > co-translational insertion system
